TRNA-queuosine biosynthesis in Clostridium vincentii

Class: tRNA modification. Proteins placed by automatic annotation (unreviewed entries).

Member: preQ1 synthase (EC 1.7.1.13). Genes: queF (CLVI_20280, A0A2T0BE16)
  7-aminomethyl-7-carbaguanine + 2 NADP(+) = 7-cyano-7-carbaguanine + 2 NADPH + 3 H(+) [RHEA:13409]
Member: tRNA-guanosine(34) preQ1 transglycosylase (EC 2.4.2.29). Genes: tgt (CLVI_26370, A0A2T0BBK7)
  7-aminomethyl-7-carbaguanine + guanosine(34) in tRNA = 7-aminomethyl-7-carbaguanosine(34) in tRNA + guanine [RHEA:24104]
Member: S-adenosylmethionine:tRNA ribosyltransferase-isomerase (EC 2.4.99.17). Genes: queA (CLVI_26380, A0A2T0BBE2)
  7-aminomethyl-7-carbaguanosine(34) in tRNA + S-adenosyl-L-methionine = epoxyqueuosine(34) in tRNA + adenine + L-methionine + 2 H(+) [RHEA:32155]
Member: epoxyqueuosine reductase (EC 1.17.99.6). Genes: queH (CLVI_32910, A0A2T0B6X8)
  epoxyqueuosine(34) in tRNA + AH2 = queuosine(34) in tRNA + A + H2O [RHEA:32159]
